7,8-dihydroneopterin triphosphate biosynthesis in Rubrobacter xylanophilus DSM 9941

Class: Cofactor biosynthesis. Proteins placed by automatic annotation (unreviewed entries).

Sub-pathway: 7,8-dihydroneopterin triphosphate from GTP
Step 1 of 1: GTP cyclohydrolase I (EC 3.5.4.16). Genes: folE (Rxyl_1171, Q1AWU1)
  GTP + H2O = 7,8-dihydroneopterin 3'-triphosphate + formate + H(+) [RHEA:17473]
